Organism: Micromonospora endolithica. Proteins placed by automatic annotation (unreviewed entries).

Sub-pathway: L-leucine from 3-methyl-2-oxobutanoate
Step 1 of 4: 2-isopropylmalate synthase (EC 2.3.3.13). Genes: leuA (D7223_22450, A0A3A9Z3E6)
  3-methyl-2-oxobutanoate + acetyl-CoA + H2O = (2S)-2-isopropylmalate + CoA + H(+) [RHEA:21524]
Step 2 of 4: 3-isopropylmalate dehydratase (EC 4.2.1.33). Genes: leuD (D7223_07735, A0A3A9ZM42), leuC (D7223_07740, A0A3A9ZM61)
  (2R,3S)-3-isopropylmalate = (2S)-2-isopropylmalate [RHEA:32287]
Step 4 of 4: branched-chain-amino-acid transaminase (EC 2.6.1.42). Genes: D7223_07845 (A0A3A9ZPC2)
  L-leucine + 2-oxoglutarate = 4-methyl-2-oxopentanoate + L-glutamate [RHEA:18321]
  L-valine + 2-oxoglutarate = 3-methyl-2-oxobutanoate + L-glutamate [RHEA:24813]
  L-isoleucine + 2-oxoglutarate = (S)-3-methyl-2-oxopentanoate + L-glutamate [RHEA:24801]

Pathway: L-leucine biosynthesis (amino-acid biosynthesis) in Micromonospora endolithica.
